Pgriseofulvum (Penicillium-GEMs): xyloglucan degradation II (exoglucanase)
Organism: Penicillium griseofulvum
3 reactions and 1 gene.
The model file names no subsystems; reactions are grouped by the subsystem or pathway that their identifiers have in BiGG, VMH, KEGG or MetaCyc, so a group may be only a fragment of its pathway.

1. xyloglucan XLXG oligosaccharide beta-galactosidase (RXN-12399)
   H2O + XLXG xyloglucan oligosaccharide => XXXG xyloglucan oligosaccharide + D-galactopyranose  (CCO-CYTOSOL)
   Genes: KXG50672.1

2. xyloglucan XXLG oligosaccharide beta-galactosidase (RXN-12398)
   H2O + XXLG xyloglucan oligosaccharide => XXXG xyloglucan oligosaccharide + D-galactopyranose  (CCO-CYTOSOL)
   Genes: KXG50672.1

3. xyloglucan XLLG oligosaccharide beta-galactosidase (RXN-12400)
   2 H2O + XLLG xyloglucan oligosaccharide => 2 D-galactopyranose + XXXG xyloglucan oligosaccharide  (CCO-CYTOSOL)
   Genes: KXG50672.1